Pathway: Mismatch repair - Labrus mixtus (cuckoo wrasse)
KEGG pathway lmix03430
Organism: Labrus mixtus (cuckoo wrasse) (Eukaryotes > Animals > Fishes > other Teleostei)
The steps and any description are KEGG's general ones. This genome's genes are matched to them by orthology.
Class: Genetic Information Processing > Replication and repair

DNA mismatch repair (MMR) is a highly conserved biological pathway that plays a key role in maintaining genomic stability. MMR corrects DNA mismatches generated during DNA replication, thereby preventing mutations from becoming permanent in dividing cells. MMR also suppresses homologous recombination and was recently shown to play a role in DNA damage signaling. Defects in MMR are associated with genome-wide instability, predisposition to certain types of cancer including HNPCC, resistance to certain chemotherapeutic agents, and abnormalities in meiosis and sterility in mammalian systems. The Escherichia coli MMR pathway has been extensively studied and is well characterized. In E. coli, the mismatch-activated MutS-MutL-ATP complex licenses MutH to incise the nearest unmethylated GATC sequence. UvrD and an exonuclease generate a gap. This gap is filled by pol III and DNA ligase. The GATC sites are then methylated by Dam. Several human MMR proteins have been identified based on their homology to E. coli MMR proteins. These include human homologs of MutS and MutL. Although E. coli MutS and MutL proteins are homodimers, human MutS and MutL homologs are heterodimers. The role of hemimethylated dGATC sites as a signal for strand discrimination is not conserved from E. coli to human. Human MMR is presumed to be nick-directed in vivo, and is thought to discriminate daughter and template strands using a strand-specific nick.

## Genes
pold1 (132954074): (RefSeq) DNA polymerase delta catalytic subunit [K02327; EC 2.7.7.7]
pold2 (132973988): DNA polymerase delta subunit 2 [K02328]
ssbp1 (132956204): single-strand DNA-binding protein [K03111]
pold3 (132979535): DNA polymerase delta subunit 3 [K03504]
pold4 (132986244): DNA polymerase delta subunit 4 [K03505]
pcna (132974524): proliferating cell nuclear antigen [K04802]
rpa1 (132980481): (RefSeq) replication protein A 70 kDa DNA-binding subunit [K07466]
132988009: replication protein A 70 kDa DNA-binding subunit-like isoform X1 [K07466]
mlh1 (132975812): DNA mismatch repair protein MLH1 [K08734]
msh2 (132955339): DNA mismatch repair protein MSH2 [K08735]
msh3 (132974534): DNA mismatch repair protein MSH3 [K08736]
msh6 (132975172): DNA mismatch repair protein MSH6 [K08737]
mlh3 (132993653): DNA mismatch repair protein MLH3 [K08739]
rpa2 (132983745): replication factor A2 [K10739]
132990999: replication factor A2 [K10739]
rpa3 (132991449): replication factor A3 [K10740]
exo1 (132975947): exonuclease 1 [K10746; EC 3.1.-.-]
lig1 (132979507): (RefSeq) DNA ligase 1 [K10747; EC 6.5.1.1, 6.5.1.6, 6.5.1.7]
rfc1 (132954990): replication factor C subunit 1 [K10754]
rfc4 (132958444): replication factor C subunit 2/4 [K10755]
rfc2 (132967032): replication factor C subunit 2/4 [K10755]
rfc5 (132974361): replication factor C subunit 3/5 [K10756]
rfc3 (132987989): replication factor C subunit 3/5 [K10756]
pms2 (132955011): DNA mismatch repair protein PMS2 [K10858]
